2003188.3 (emmamglass/ProbioticsAndWomensHealth): genome-scale metabolic model of Parolsenella catena
File 2003188.3.sbml in the GitHub repository emmamglass/ProbioticsAndWomensHealth.

The model has 872 reactions, 965 metabolites and 600 genes. Metabolites by compartment: cytosol 919, extracellular 46.
The model file names no subsystems; reactions are grouped by the subsystem or pathway that their identifiers have in BiGG, VMH, KEGG or MetaCyc, so a group may be only a fragment of its pathway.

Subsystems (reactions, genes):
- Reactions with no subsystem: 92, 55
- Purine metabolism: 69, 74
- Exchange and demand reactions: 47, 0
- Transport: 42, 0
- Pyrimidine metabolism: 39, 33
- Cysteine and methionine metabolism: 26, 21
- Arginine and proline metabolism: 24, 19
- Glycolysis / Gluconeogenesis: 24, 33
- Pentose phosphate pathway: 17, 30
- Glycine, serine and threonine metabolism: 17, 21
- One carbon pool by folate: 16, 12
- Glycerophospholipid metabolism: 16, 10
- Nicotinate and nicotinamide metabolism: 15, 15
- Alanine, aspartate and glutamate metabolism: 14, 22
- Porphyrin and chlorophyll metabolism: 14, 16
- Valine, leucine and isoleucine degradation: 14, 7
- Phenylalanine, tyrosine and tryptophan biosynthesis: 14, 17
- Amino sugar and nucleotide sugar metabolism: 13, 18
- Lysine biosynthesis: 13, 16
- Pantothenate and CoA biosynthesis: 12, 10
- Terpenoid backbone biosynthesis: 12, 9
- Phenylalanine metabolism: 11, 14
- Fructose and mannose metabolism: 11, 32
- Galactose metabolism: 11, 19
- Valine, leucine and isoleucine biosynthesis: 11, 7
- Vitamin B6 metabolism: 11, 5
- Starch and sucrose metabolism: 10, 12
- Folate biosynthesis: 10, 7
- Fatty acid biosynthesis: 10, 7
- Tyrosine metabolism: 9, 5
- Pyruvate metabolism: 9, 14
- Tryptophan metabolism: 8, 5
- Pentose and glucuronate interconversions: 8, 10
- Peptidoglycan biosynthesis: 7, 8
- Fatty Acid Degradation: 7, 8
- Selenocompound metabolism: 7, 14
- Glycerolipid metabolism: 7, 11
- Histidine metabolism: 7, 6
- Ubiquinone and other terpenoid-quinone biosynthesis: 7, 4
- Fatty acid elongation: 7, 1
- Streptomycin biosynthesis: 6, 9
- Methane metabolism: 6, 11
- Drug metabolism - other enzymes: 6, 4
- Glucosinolate biosynthesis: 6, 1
- Primary bile acid biosynthesis: 6, 2
- Drug metabolism - cytochrome P450: 6, 2
- Glyoxylate and dicarboxylate metabolism: 5, 9
- Thiamine metabolism: 5, 6
- Aminobenzoate degradation: 5, 6
- Propanoate metabolism: 5, 6
- Riboflavin metabolism: 4, 11
- Chloroalkane and chloroalkene degradation: 4, 6
- beta-Alanine metabolism: 4, 4
- Butanoate metabolism: 4, 3
- Citrate cycle (TCA cycle): 4, 3
- Sulfur metabolism: 3, 3
- fatty acid beta-oxidation II (peroxisome): 3, 2
- Carbon fixation in photosynthetic organisms: 3, 6
- D-Glutamine and D-glutamate metabolism: 3, 5
- Nitrogen metabolism: 2, 6
- D-Alanine metabolism: 2, 4
- Inositol phosphate metabolism: 2, 2
- Naphthalene degradation: 2, 4
- Ascorbate and aldarate metabolism: 2, 5
- Limonene and pinene degradation: 2, 2
- C5-Branched dibasic acid metabolism: 2, 1
- Butirosin and neomycin biosynthesis: 2, 4
- Cyanoamino acid metabolism: 2, 1
- Lipopolysaccharide biosynthesis: 2, 2
- molybdenum cofactor biosynthesis: 2, 4
- Taurine and hypotaurine metabolism: 2, 2
- Aminoacyl-tRNA biosynthesis: 2, 3
- Metabolism of xenobiotics by cytochrome P450: 2, 2
- Biotin metabolism: 2, 1
- Styrene degradation: 1, 2
- Penicillin and cephalosporin biosynthesis: 1, 1
- Glycosphingolipid biosynthesis - ganglio series: 1, 1
- superpathway of (Kdo)2-lipid A biosynthesis: 1, 1
- Chlorocyclohexane and chlorobenzene degradation: 1, 1
- N-Glycan biosynthesis: 1, 3
- Biosynthesis of unsaturated fatty acids: 1, 6
- S-methyl-5'-thioadenosine degradation III: 1, 3
- Sphingolipid metabolism: 1, 1
- Steroid hormone biosynthesis: 1, 1
- Benzoate degradation: 1, 1
- Phenylpropanoid biosynthesis: 1, 1
- Geraniol degradation: 1, 1
- Glutathione metabolism: 1, 1
- vancomycin resistance I: 1, 1
- glycerol degradation V: 1, 3
- superpathway of seleno-compound metabolism: 1, 1
- Caprolactam degradation: 1, 1
- enterobacterial common antigen biosynthesis: 1, 1
- Biosynthesis of ansamycins: 1, 3
- Biosynthesis of type II polyketide backbone: 1, 1
- Retinol metabolism: 1, 1
- reductive TCA cycle I: 1, 0
- iron reduction and absorption: 1, 0
- nitrite-dependent anaerobic methane oxidation: 1, 0
- L-lysine biosynthesis I: 1, 0
- fatty acid biosynthesis (plant mitochondria): 1, 0
- superpathway of fatty acid biosynthesis initiation (E. coli): 1, 0
- Bisphenol degradation: 1, 0
- 4-aminophenol degradation: 1, 0
- mevalonate pathway II (archaea): 1, 0
- L-methionine biosynthesis IV (archaea): 1, 0
- Monoterpenoid biosynthesis: 1, 0
- rubber biosynthesis: 1, 0
- poly(ribitol phosphate) wall teichoic acid biosynthesis I (B. subtilis): 1, 0
- nitrogen fixation II (flavodoxin): 1, 0

Biomass reaction Biomass Reaction: 0.4 Protein biosynthesis + 0.15 RNA transcription + 0.05 DNA replication + 0.05 Lipid + 0.2 Cell Wall polymer + 0.2 Cofactor Pool + 20 H2O + 20 ATP => Biomass + 20 ADP + 20 Phosphate